Organism: Patulibacter medicamentivorans. Proteins placed by automatic annotation (unreviewed entries).

Sub-pathway: L-homoserine from L-aspartate
Step 1 of 3: aspartate kinase (EC 2.7.2.4). Genes: PAI11_24960 (H0E6P5)
  L-aspartate + ATP = 4-phospho-L-aspartate + ADP [RHEA:23776]
Step 2 of 3: aspartate-semialdehyde dehydrogenase (EC 1.2.1.11). Genes: asd (PAI11_24980, H0E6P7)
  L-aspartate 4-semialdehyde + phosphate + NADP(+) = 4-phospho-L-aspartate + NADPH + H(+) [RHEA:24284]
Step 3 of 3: homoserine dehydrogenase (EC 1.1.1.3). Genes: PAI11_18700 (H0E4Y5)
  L-homoserine + NAD(+) = L-aspartate 4-semialdehyde + NADH + H(+) [RHEA:15757]
  L-homoserine + NADP(+) = L-aspartate 4-semialdehyde + NADPH + H(+) [RHEA:15761]

Sub-pathway: L-methionine from L-homocysteine (MetH route)
Step 1 of 1: methionine synthase (EC 2.1.1.13). Genes: PAI11_27960 (H0E7J4)
  (6S)-5-methyl-5,6,7,8-tetrahydrofolate + L-homocysteine = (6S)-5,6,7,8-tetrahydrofolate + L-methionine [RHEA:11172]

Sub-pathway: O-succinyl-L-homoserine from L-homoserine
Step 1 of 1: homoserine O-succinyltransferase (EC 2.3.1.46). Genes: metXS (PAI11_25480, H0E6U7)
  L-homoserine + succinyl-CoA = O-succinyl-L-homoserine + CoA [RHEA:22008]

Pathway: L-methionine biosynthesis via de novo pathway (amino-acid biosynthesis) in Patulibacter medicamentivorans.
